MapMan bin: Protein biosynthesis > ribosome biogenesis > small ribosomal subunit (SSU) > SSU proteome > component eS25
Species: Marchantia polymorpha
Database: MapMan bin assignment (MapMan store resource 538)
Identifier: 17.1.3.1.27
Parent bin: Protein biosynthesis > ribosome biogenesis > small ribosomal subunit (SSU) > SSU proteome

Genes assigned to this bin (1):
- mapoly0114s0042
